One subsystem of Roseitalea-porphyridii (paromita98/RECONSTRUCTION-OF-GENOME-SCALE-METABOLIC-MODEL), a genome-scale metabolic model of Roseitalea porphyridii: 17 reactions and 3 genes.

1. L-cysteinylglycine dipeptidase, EC 3.4.11.1, 3.4.1.1
   H2O + Cys-Gly -> Glycine + L-Cysteine  (cytosol)
   Genes: NZ_CP036532_1_1351550_1352884 or NZ_CP036532_1_710245_711489

2. Nalpha-(beta-alanyl)-L-histidine hydrolase, EC 3.4.13.18
   H2O + Carnosine <-> beta-Alanine + L-Histidine  (cytosol)
   Genes: NZ_CP036532_1_1351439_1352809

3. alpha-Aminobutyryl histidine hydrolase, EC 3.4.13.18
   H2O + Homocarnosine <-> L-Histidine + GABA  (cytosol)
   Genes: NZ_CP036532_1_1351439_1352809

4. L-alanyl-gamma-L-glutamate peptidase, EC 3.4.13.18
   H2O + L-alanine-L-glutamate <-> L-Glutamate + L-Alanine  (cytosol)
   Genes: NZ_CP036532_1_1351439_1352809

5. murein L,D-carboxypeptidase (murein5px4p) (periplasm), EC 3.4.17.13
   H2O + two disacharide linked murein units, pentapeptide crosslinked tetrapeptide (A2pm->D-ala) (middle of chain) <-> Ala-Ala + two disacharide linked murein units, tripeptide crosslinked tetrapeptide (A2pm->D-ala) (middle of chain)  (cytosol)

6. murein L,D-carboxypeptidase (murein5p5p) (periplasm), EC 3.4.17.13
   H2O + two linked disacharide pentapeptide murein units (uncrosslinked, middle of chain) <-> Ala-Ala + two linked disacharide pentapeptide and tripeptide murein units (uncrosslinked, middle of chain)  (cytosol)

7. murein L,D-carboxypeptidase (murein4p4p) (periplasm), EC 3.4.17.13
   H2O + two linked disacharide tetrapeptide murein units (uncrosslinked, middle of chain) <-> D-Alanine + two linked disacharide tetrapeptide and tripeptide murein units (uncrosslinked, middle of chain)  (cytosol)

8. murein L,D-carboxypeptidase (murein4p3p) (periplasm), EC 3.4.17.13
   H2O + two linked disacharide tetrapeptide and tripeptide murein units (uncrosslinked, middle of chain) <-> D-Alanine + two linked disacharide tripeptide murein units (uncrosslinked, middle of chain)  (cytosol)

9. murein L,D-carboxypeptidase (murein5px3p) (periplasm), EC 3.4.17.13
   H2O + two disacharide linked murein units, pentapeptide corsslinked tripeptide (A2pm->A2pm) (middle of chain) -> Ala-Ala + two disacharide linked murein units, tripeptide crosslinked tripeptide (A2pm->A2pm) (middle of chain)  (cytosol)

10. aminopeptidase, EC 3.4.13.18
   H2O + ala-L-asp-L -> L-Alanine + L-Aspartate  (cytosol)
   Genes: NZ_CP036532_1_1351439_1352809

11. aminopeptidase, EC 3.4.13.18
   H2O + Gly-Met -> L-Methionine + Glycine  (cytosol)
   Genes: NZ_CP036532_1_1351439_1352809

12. aminopeptidase, EC 3.4.13.18
   H2O + gly-asp-L -> L-Aspartate + Glycine  (cytosol)
   Genes: NZ_CP036532_1_1351439_1352809

13. aminopeptidase, EC 3.4.13.18
   H2O + Ala-Gln -> L-Glutamine + L-Alanine  (cytosol)
   Genes: NZ_CP036532_1_1351439_1352809

14. aminopeptidase, EC 3.4.13.18
   H2O + L-alanylglycine -> L-Alanine + Glycine  (cytosol)
   Genes: NZ_CP036532_1_1351439_1352809

15. aminopeptidase, EC 3.4.13.18
   H2O + Ala-His -> L-Alanine + L-Histidine  (cytosol)
   Genes: NZ_CP036532_1_1351439_1352809

16. aminopeptidase, EC 3.4.13.18
   H2O + Ala-Leu -> L-Alanine + L-Leucine  (cytosol)
   Genes: NZ_CP036532_1_1351439_1352809

17. aminopeptidase, EC 3.4.13.18
   H2O + Gly-Gln -> L-Glutamine + Glycine  (cytosol)
   Genes: NZ_CP036532_1_1351439_1352809

Genes: NZ_CP036532_1_1351550_1352884, NZ_CP036532_1_710245_711489, NZ_CP036532_1_1351439_1352809

Subsystem: muropeptide degradation